Glycolysis in Leifsonia aquatica ATCC 14665
Subsystem of EMBL GEMs Leifsonia aquatica ATCC 14665, a genome-scale metabolic model of Leifsonia aquatica ATCC 14665. It holds 3 reactions and 2 genes.
The model file names no subsystems; reactions are grouped by the subsystem or pathway that their identifiers have in BiGG, VMH, KEGG or MetaCyc, so a group may be only a fragment of its pathway.

1. Dehydrogluconokinase, EC 2.7.1.13
   ATP + 2 H+ + 2-Dehydro-D-gluconate → ADP + 6-Phospho-2-dehydro-D-gluconate  (cytosol)
   Genes: WP_021763435.1

2. Phosphogluconate 2 dehydrogenase, EC 1.1.1.43
   Nicotinamide adenine dinucleotide phosphate - reduced + 6-Phospho-2-dehydro-D-gluconate ⇌ 6-Phospho-D-gluconate + 2 H+ + Nicotinamide adenine dinucleotide phosphate  (cytosol)
   Genes: WP_021763593.1

3. GADktpp, EC 1.1.99.3
   Flavin adenine dinucleotide oxidized [cytosol] + D-Gluconate [periplasm] ⇌ Flavin adenine dinucleotide reduced [cytosol] + 2-Dehydro-D-gluconate [periplasm]

Genes: WP_021763435.1, WP_021763593.1